Lysine degradation - Sinomonas puerhi
KEGG pathway spue00310
Organism: Sinomonas puerhi (Prokaryotes > Bacteria > Actinomycetota > Sinomonas)
The steps and any description are KEGG's general ones. This genome's genes are matched to them by orthology.
Class: Metabolism > Amino acid metabolism

Reactions:
- 5-Aminopentanoate <=> 5-Oxopentanoate. 5-Aminopentanoate + 2-Oxoglutarate <=> 5-Oxopentanoate + L-Glutamate (R02274, EC 2.6.1.48). Catalysed by 4-aminobutyrate aminotransferase / (S)-3-amino-2-methylpropionate transaminase / 5-aminovalerate transaminase: gabT (AB5L97_14555), AB5L97_17155.
- 5-Oxopentanoate <=> Glutarate. 5-Oxopentanoate + NAD+ + H2O <=> Glutarate + NADH + H+ (R02401, EC 1.2.1.20). Catalysed by succinate-semialdehyde dehydrogenase / glutarate-semialdehyde dehydrogenase: AB5L97_02405, AB5L97_03955, AB5L97_04135, AB5L97_06420, AB5L97_16420, AB5L97_16935, AB5L97_17740.
- Glutaryl-CoA => Crotonoyl-CoA. Glutaryl-CoA + Electron-transferring flavoprotein <=> Crotonoyl-CoA + Reduced electron-transferring flavoprotein + CO2 (R02488, EC 1.3.8.6). Catalysed by glutaryl-CoA dehydrogenase: AB5L97_01065, AB5L97_01080, AB5L97_02325, AB5L97_07095, AB5L97_14135, AB5L97_16080, AB5L97_16950, AB5L97_17165.
- Crotonoyl-CoA => (S)-3-Hydroxybutanoyl-CoA. (S)-3-Hydroxybutanoyl-CoA <=> Crotonoyl-CoA + H2O (R03026, EC 4.2.1.17). Catalysed by enoyl-CoA hydratase: AB5L97_19045.
- Acetoacetyl-CoA => Acetyl-CoA. 2 Acetyl-CoA <=> CoA + Acetoacetyl-CoA (R00238, EC 2.3.1.9). Catalysed by acetyl-CoA C-acetyltransferase: AB5L97_09210, AB5L97_09390, AB5L97_13915, AB5L97_14125, AB5L97_15300.
- Enzyme N6-(dihydrolipoyl)lysine => Enzyme N6-(lipoyl)lysine. Enzyme N6-(dihydrolipoyl)lysine + NAD+ <=> Enzyme N6-(lipoyl)lysine + NADH + H+ (R07618, EC 1.8.1.4). Catalysed by dihydrolipoyl dehydrogenase: lpdA (AB5L97_08425).
- 5-Aminopentanal => 5-Aminopentanoate. 5-Aminopentanal + NAD+ + H2O <=> 5-Aminopentanoate + NADH + H+ (R12215, EC 1.2.1.19). Catalysed by aminobutyraldehyde dehydrogenase: AB5L97_17610.
- 4-Trimethylammoniobutanal => 4-Trimethylammoniobutanoate. 4-Trimethylammoniobutanal + NAD+ + H2O <=> 4-Trimethylammoniobutanoate + NADH + H+ (R03283, EC 1.2.1.3). Catalysed by aldehyde dehydrogenase (NAD+): AB5L97_18405.
